# Protein modification > phosphorylation > TKL protein kinase superfamily > protein kinase (LRR-XII)

Organism: Solanum tuberosum
Source: MapMan bin assignment (PLAZA 5.0)

Genes assigned to this bin (62):
LOC102578416, LOC102578869, LOC102579524, LOC102579850, LOC102580888, LOC102581898, LOC102582151, LOC102582261, LOC102583181, LOC102583296, LOC102583332, LOC102583440, LOC102585186, LOC102586195, LOC102586559, LOC102586695, LOC102587357, LOC102588038, LOC102588293, LOC102588807, LOC102593118, LOC102594098, LOC102595150, LOC102595414, LOC102595782,
LOC102596813, LOC102597581, LOC102600162, LOC102601336, LOC102603158, LOC102603818, LOC107060522, LOC107060659, LOC107061290, PGSC0003DMG400001016, PGSC0003DMG400005485, PGSC0003DMG400010331, PGSC0003DMG400010348, PGSC0003DMG400010350, PGSC0003DMG400011509, PGSC0003DMG400012514, PGSC0003DMG400013500, PGSC0003DMG400015081, PGSC0003DMG400019051, PGSC0003DMG400020833, PGSC0003DMG400020834, PGSC0003DMG400021018, PGSC0003DMG400021999, PGSC0003DMG400022000, PGSC0003DMG400023283,
PGSC0003DMG400023614, PGSC0003DMG400023639, PGSC0003DMG400028434, PGSC0003DMG400028435, PGSC0003DMG400028437, PGSC0003DMG400028438, PGSC0003DMG400028473, PGSC0003DMG400042629, PGSC0003DMG400046711, PGSC0003DMG401006401, PGSC0003DMG401007612, PGSC0003DMG401023552

Identifier: 18.4.1.12
Parent bin: Protein modification > phosphorylation > TKL protein kinase superfamily
